Molybdopterin biosynthesis in Salipiger pallidus

Class: Cofactor biosynthesis. Proteins placed by automatic annotation (unreviewed entries).

Member: molybdopterin synthase (EC 2.8.1.12). Genes: moaE (GCM10011415_18460, A0A8J3EGF1)
  2 [molybdopterin-synthase sulfur-carrier protein]-C-terminal-Gly-aminoethanethioate + cyclic pyranopterin phosphate + H2O = molybdopterin + 2 [molybdopterin-synthase sulfur-carrier protein]-C-terminal Gly-Gly + 2 H(+) [RHEA:26333]
Member: molybdopterin molybdotransferase (EC 2.10.1.1). Genes: GCM10011415_00960 (A0A8J2ZG93), GCM10011415_38360 (A0A8J2ZMW9)
  adenylyl-molybdopterin + molybdate = Mo-molybdopterin + AMP + H(+) [RHEA:35047]
Member: GTP 3',8-cyclase (EC 4.1.99.22). Genes: moaA (GCM10011415_04160, A0A8J2ZGH6)
  GTP + AH2 + S-adenosyl-L-methionine = (8S)-3',8-cyclo-7,8-dihydroguanosine 5'-triphosphate + 5'-deoxyadenosine + L-methionine + A + H(+) [RHEA:49576]
Member: cyclic pyranopterin monophosphate synthase (EC 4.6.1.17). Genes: moaC (GCM10011415_00950, A0A8J2ZG34)
  (8S)-3',8-cyclo-7,8-dihydroguanosine 5'-triphosphate = cyclic pyranopterin phosphate + diphosphate [RHEA:49580]
Other members. Genes: moaB (GCM10011415_14310, A0A8J2ZIX2)
